Oxidative phosphorylation in Eubucco bourcierii

Class: Energy metabolism. Proteins placed by automatic annotation (unreviewed entries).

Other members. Genes: Cox7c (EUBBOU_R01416, A0A7K8X3E7), Cox5a (EUBBOU_R00555, A0A7K8XEG3), Cox6a1 (EUBBOU_R03286, A0A7K8XFB5), Cox7b (EUBBOU_R07740, A0A7K8XS99), Cox4i1 (EUBBOU_R11220, A0A7K8Y0C6)
